11 > 3 > 1 > 1 > 1 > 6
Solanum tuberosum, MapMan bin assignment (Mercator4 v7, UniTato)

Identifier: 11.3.1.1.1.6
Parent bin: Chromatin organisation > post-translational histone modification > histone methylation > lysine methylation > COMPASS histone trimethylation complex

Genes assigned to this bin (1):
- Soltu.DM.02G018170
